LPS core biosynthesis in Gimesia alba

Class: Bacterial outer membrane biogenesis. Proteins placed by automatic annotation (unreviewed entries).

Member: lipid IVA 3-deoxy-D-manno-octulosonic acid transferase (EC 2.4.99.12). Genes: waaA (Pan241w_21160, A0A517RDS6)
  lipid IVA (E. coli) + CMP-3-deoxy-beta-D-manno-octulosonate = alpha-Kdo-(2->6)-lipid IVA (E. coli) + CMP + H(+) [RHEA:28066]
